(S)-allantoin degradation in Streptomyces roseochromogenus subsp. oscitans DS 12.976

Class: Nitrogen metabolism. Proteins placed by automatic annotation (unreviewed entries).

Sub-pathway: (S)-ureidoglycolate from allantoate (aminidohydrolase route)
Step 1 of 1: allantoicase (EC 3.5.3.4). Genes: alc (M878_08730, V6KS36)
  allantoate + H2O = (S)-ureidoglycolate + urea [RHEA:11016]
